# Styrene degradation - Rhodococcus triatomae
KEGG pathway rtm00643
Organism: Rhodococcus triatomae (Prokaryotes > Bacteria > Actinomycetota > Rhodococcus)
The steps and any description are KEGG's general ones. This genome's genes are matched to them by orthology.
Class: Metabolism > Xenobiotics biodegradation and metabolism

Reactions
  Acrylamide => Acrylic acid. Acrylic acid + Ammonia <=> Acrylamide + H2O (R05551, EC 3.5.1.4). Catalysed by amidase: G4H71_03300, G4H71_05485, G4H71_07900, G4H71_09565, G4H71_11385, G4H71_11530.
  Phenylacetaldehyde => Phenylacetic acid. Phenylacetaldehyde + NAD+ + H2O <=> Phenylacetic acid + NADH + H+ (R02536, EC 1.2.1.39). Catalysed by phenylacetaldehyde dehydrogenase: G4H71_10325.
  2-Phenylacetamide => Phenylacetic acid. 2-Phenylacetamide + H2O <=> Phenylacetic acid + Ammonia (R02540, EC 3.5.1.4). Catalysed by amidase: G4H71_03300, G4H71_05485, G4H71_07900, G4H71_09565, G4H71_11385, G4H71_11530.
